L-leucine biosynthesis in Candidatus Gallimonas intestinavium
Subsystem of SRR22360817_bin.21 (ParkinsonLab/Chicken_microbiome), a genome-scale metabolic model of Candidatus Gallimonas intestinavium. It holds 3 reactions and 1 gene.

- NAD + D-erythro-3-Methylmalate => CO2 + NADH + 2-Oxobutyrate in the cytosol. (2R,3S)-3-methylmalate:NAD+ oxidoreductase (EC 1.1.1.85), encoded by k141_63509_4897_3824. KEGG R00994; MetaNetX MNXR106779.
- NAD + 3-Isopropylmalate <=> H+ + NADH + 2-isopropyl-3-oxosuccinate in the cytosol. 3-Isopropylmalate:NAD+ oxidoreductase (EC 1.1.1.85), encoded by k141_63509_4897_3824. KEGG R04426; MetaNetX MNXR100878.
- NAD + 3-Isopropylmalate => CO2 + NADH + 4MOP in the cytosol. 3-isopropylmalate dehydrogenase (EC 1.1.1.85), encoded by k141_63509_4897_3824. KEGG R10052; MetaNetX MNXR113436.